Organism: Caldimonas caldifontis. Proteins placed by automatic annotation (unreviewed entries).

Sub-pathway: biotin from 7,8-diaminononanoate
Step 2 of 2: biotin synthase (EC 2.8.1.6). Genes: bioB (C1704_09370, A0A2S5SUU1)
  (4R,5S)-dethiobiotin + (sulfur carrier)-SH + 2 reduced [2Fe-2S]-[ferredoxin] + 2 S-adenosyl-L-methionine = (sulfur carrier)-H + biotin + 2 5'-deoxyadenosine + 2 L-methionine + 2 oxidized [2Fe-2S]-[ferredoxin] [RHEA:22060]

Pathway: biotin biosynthesis (cofactor biosynthesis) in Caldimonas caldifontis.
